Histidine metabolism in unclassified Evtepia (metagenomic species pangenome msp_1091)
Subsystem of Gut microbiome atlas model msp_1091, a genome-scale metabolic model of unclassified Evtepia (metagenomic species pangenome msp_1091). It holds 6 reactions.
The model file names no subsystems; reactions are grouped by the subsystem or pathway that their identifiers have in BiGG, VMH, KEGG or MetaCyc, so a group may be only a fragment of its pathway.

- H2O + L-histidinol-phosphate → Phosphate + H+ + L-Histidinol in the cytosol. L-Histidinol-phosphate phosphohydrolase (EC 3.1.3.15), no gene assigned.
- H2O + Phosphoribosyl-ATP → PPi + Phosphoribosyl-AMP in the cytosol. Phosphoribosyl-ATP pyrophosphohydrolase (EC 3.6.1.31), no gene assigned.
- H2O + Phosphoribosyl-AMP ⇌ phosphoribosylformiminoaicar-phosphate in the cytosol. 1-(5-phospho-D-ribosyl)-AMP 1,6-hydrolase (EC 3.5.4.19), no gene assigned.
- phosphoribosylformiminoaicar-phosphate ⇌ phosphoribulosylformimino-AICAR-phosphate in the cytosol. N-(5'-Phospho-D-ribosylformimino)-5-amino-1- (EC 5.3.1.16), no gene assigned.
- L-Glutamine + phosphoribulosylformimino-AICAR-phosphate → L-Glutamate + H+ + D-erythro-imidazol-glycerol-phosphate + AICAR in the cytosol. Imidazole-glycerol-3-phosphate synthase (EC 2.4.2.-, 4.1.3.-, 4.3.2.10), no gene assigned.
- H2O + NAD + Imidazole acetaldehyde → NADH + 2 H+ + 4-Imidazoleacetate in the cytosol. Imidazole acetaldehyde:NAD+ oxidoreductase (EC 1.2.1.3), no gene assigned.